One subsystem of KBase model GCF_000404225.1, a genome-scale metabolic model of Candidatus Methanomassiliicoccus intestinalis Issoire-Mx1: 10 reactions and 3 genes.
The model file names no subsystems; reactions are grouped by the subsystem or pathway that their identifiers have in BiGG, VMH, KEGG or MetaCyc, so a group may be only a fragment of its pathway.

reaction | equation | compartment | EC | gene rule | PMID
2-amino-4-hydroxy-6-hydroxymethyl-7,8-dihydropteridine-diphosphate:4-aminobenzoate 2-amino-4-hydroxydihydropteridine-6-methenyltransferase | ABEE + 2-Amino-4-hydroxy-6-hydroxymethyl-7-8-dihydropteridinediphosphate → PPi + H+ + Dihydropteroate | cytosol | 2.5.1.15 | folP | -
2-amino-4-hydroxy-6-hydroxymethyl-7,8-dihydropteridine:4-aminobenzoate 2-amino-4-hydroxydihydropteridine-6-methenyltransferase | ABEE + 6-hydroxymethyl dihydropterin ⇌ H2O + Dihydropteroate | cytosol | 2.5.1.15 | folP | -
7,8-dihydropteroate:L-glutamate ligase (ADP-forming) | ATP + L-Glutamate + Dihydropteroate → ADP + Phosphate + H+ + Dihydrofolate | cytosol | 6.3.2.12, 6.3.2.17 | H729_RS03940 | -
GTP 8,9-hydrolase | H2O + GTP → Formamidopyrimidine nucleoside triphosphate | cytosol | 3.5.4.16 | mptA | -
formamidopyrimidine nucleoside triphosphate amidohydrolase | H2O + Formamidopyrimidine nucleoside triphosphate ⇌ Formate + H+ + 2,5-Diaminopyrimidine nucleoside triphosphate | cytosol | 3.5.4.16 | mptA | -
2,5-Diaminopyrimidine nucleoside triphosphate mutase | 2,5-Diaminopyrimidine nucleoside triphosphate ⇌ 2,5-Diamino-6-(5'-triphosphoryl-3',4'-trihydroxy-2'-oxopentyl)- amino-4-oxopyrimidine | cytosol | 3.5.4.16 | mptA | -
2-Amino-4-hydroxy-6-(erythro-1,2,3-trihydroxypropyl) dihydropteridine triphosphate hydrolase | 2,5-Diamino-6-(5'-triphosphoryl-3',4'-trihydroxy-2'-oxopentyl)- amino-4-oxopyrimidine → H2O + 7,8-Dihydroneopterin 3'-triphosphate | cytosol | 3.5.4.16 | mptA | -
2-Amino-4-hydroxy-6-(erythro-1,2,3-trihydroxypropyl) dihydropteridine triphosphate phosphohydrolase (alkaline optimum) | 3 H2O + 7,8-Dihydroneopterin 3'-triphosphate → 3 Phosphate + 3 H+ + Dihydroneopterin | cytosol | 3.1.3.1 | - | -
2-amino-4-hydroxy-6-(D-erythro-1,2,3-trihydroxypropyl)-7,8-dihydropteridine glycolaldehyde-lyase | Dihydroneopterin → Glycolaldehyde + 6-hydroxymethyl dihydropterin | cytosol | 4.1.2.25 | - | -
Tetrahydrofolate:L-glutamate gamma-ligase (ADP-forming) | ATP + L-Glutamate + Tetrahydrofolate → ADP + Phosphate + H+ + THF-L-glutamate | cytosol | 6.3.2.17 | H729_RS03940 | -

Genes: folP, mptA, H729_RS03940

Subsystem: Folate biosynthesis